Membrane Lipid Metabolism in Chroococcidiopsis thermalis PCC 7203
Subsystem of EMBL GEMs Chroococcidiopsis thermalis PCC 7203, a genome-scale metabolic model of Chroococcidiopsis thermalis PCC 7203. It holds 48 reactions and 12 genes.
The model file names no subsystems; reactions are grouped by the subsystem or pathway that their identifiers have in BiGG, VMH, KEGG or MetaCyc, so a group may be only a fragment of its pathway.

1. Acyl-CoA dehydrogenase (butanoyl-CoA) (ACOAD1f), EC 1.3.99.3
   Butanoyl-CoA + FAD <=> Crotonoyl-CoA + FADH2  (cytosol)
   Genes: WP_084739216.1

2. 3-hydroxyacyl-CoA dehydratase (3-hydroxybutanoyl-CoA) (ECOAH1), EC 4.2.1.55
   (S)-3-Hydroxybutanoyl-CoA <=> Crotonoyl-CoA + H2O  (cytosol)
   Genes: WP_015154928.1

3. Acyl-CoA dehydrogenase (hexanoyl-CoA) (ACOAD2f), EC 1.3.99.3
   FAD + Hexanoyl-CoA (n-C6:0CoA) <=> FADH2 + Trans-Hex-2-enoyl-CoA  (cytosol)
   Genes: WP_084739216.1

4. 3-hydroxyacyl-CoA dehydratase (3-hydroxyhexanoyl-CoA) (ECOAH2), EC 4.2.1.74
   (S)-3-Hydroxyhexanoyl-CoA <=> H2O + Trans-Hex-2-enoyl-CoA  (cytosol)
   Genes: WP_015154928.1

5. Acyl-CoA dehydrogenase (octanoyl-CoA) (ACOAD3f), EC 1.3.99.3
   FAD + Octanoyl-CoA (n-C8:0CoA) <=> FADH2 + Trans-Oct-2-enoyl-CoA  (cytosol)
   Genes: WP_084739216.1

6. 3-hydroxyacyl-CoA dehydratase (3-hydroxyoctanoyl-CoA) (ECOAH3), EC 4.2.1.74
   (S)-3-Hydroxyoctanoyl-CoA <=> H2O + Trans-Oct-2-enoyl-CoA  (cytosol)
   Genes: WP_015154928.1

7. Acyl-CoA dehydrogenase (dodecanoyl-CoA) (ACOAD5f), EC 1.3.99.3
   Dodecanoyl-CoA (n-C12:0CoA) + FAD => Trans-Dodec-2-enoyl-CoA + FADH2  (cytosol)
   Genes: WP_084739216.1

8. 3-hydroxyacyl-CoA dehydratase (3-hydroxydodecanoyl-CoA) (ECOAH5), EC 4.2.1.74
   (S)-3-Hydroxydodecanoyl-CoA <=> Trans-Dodec-2-enoyl-CoA + H2O  (cytosol)
   Genes: WP_015154928.1

9. Acyl-CoA dehydrogenase (tetradecanoyl-CoA) (ACOAD6f), EC 1.3.99.3
   FAD + Tetradecanoyl-CoA (n-C14:0CoA) <=> FADH2 + Trans-Tetradec-2-enoyl-CoA  (cytosol)
   Genes: WP_084739216.1

10. 3-cis-2-trans-enoyl-CoA isomerase (CTECOAI6), EC 5.3.3.8
   Tetradecenoyl-CoA (n-C14:1CoA) <=> Trans-Tetradec-2-enoyl-CoA  (cytosol)
   Genes: WP_015152228.1

11. 3-hydroxyacyl-CoA dehydratase (3-hydroxytetradecanoyl-CoA) (ECOAH6), EC 4.2.1.74
   (S)-3-Hydroxytetradecanoyl-CoA <=> H2O + Trans-Tetradec-2-enoyl-CoA  (cytosol)
   Genes: WP_015154928.1

12. Acyl-CoA dehydrogenase (octadecanoyl-CoA) (ACOAD8f)
   FAD + Stearoyl-CoA (n-C18:0CoA) <=> FADH2 + Trans-Octadec-2-enoyl-CoA  (cytosol)
   Genes: WP_084739216.1

13. 3-cis-2-trans-enoyl-CoA isomerase (CTECOAI8), EC 5.3.3.8
   Octadecenoyl-CoA (n-C18:1CoA) <=> Trans-Octadec-2-enoyl-CoA  (cytosol)
   Genes: WP_015152228.1

14. 3-hydroxyacyl-CoA dehydratase (3-hydroxyoctadecanoyl-CoA) (ECOAH8), EC 4.2.1.134
   (S)-3-Hydroxyoctadecanoyl-CoA <=> H2O + Trans-Octadec-2-enoyl-CoA  (cytosol)

15. 3-cis-2-trans-enoyl-CoA isomerase (CTECOAI7), EC 5.3.3.8
   Hexadecenoyl-CoA (n-C16:1CoA) <=> Trans-Hexadec-2-enoyl-CoA  (cytosol)
   Genes: WP_015152228.1

16. Acyl-CoA dehydrogenase (hexadecanoyl-CoA) (ACOAD7f), EC 1.3.99.3
   FAD + Palmitoyl-CoA (n-C16:0CoA) <=> FADH2 + Trans-Hexadec-2-enoyl-CoA  (cytosol)
   Genes: WP_084739216.1

17. 3-hydroxyacyl-CoA dehydratase (3-hydroxyhexadecanoyl-CoA) (ECOAH7), EC 4.2.1.74
   (S)-3-Hydroxyhexadecanoyl-CoA <=> H2O + Trans-Hexadec-2-enoyl-CoA  (cytosol)
   Genes: WP_015154928.1

18. 3-hydroxyacyl-CoA dehydrogenase (3-oxooctadecanoyl-CoA) (HACD8i), EC 1.1.1.35
   (S)-3-Hydroxyoctadecanoyl-CoA + NAD+ => 3-Oxooctadecanoyl-CoA + H+ + NADH  (cytosol)
   Genes: WP_015152228.1

19. Acetyl-CoA acyltransferase (hexadecanoyl-CoA), (r) (ACACT8r)
   3-Oxooctadecanoyl-CoA + CoA <=> Acetyl-CoA + Palmitoyl-CoA (n-C16:0CoA)  (cytosol)

20. Acetyl-CoA C-acetyltransferase (ACACT1r), EC 2.3.1.9
   2 Acetyl-CoA <=> Acetoacetyl-CoA + CoA  (cytosol)
   Genes: WP_015154927.1

21. 3-hydroxyacyl-CoA dehydrogenase (acetoacetyl-CoA) (HACD1), EC 1.1.1.35
   Acetoacetyl-CoA + H+ + NADH <=> (S)-3-Hydroxybutanoyl-CoA + NAD+  (cytosol)
   Genes: WP_015154928.1

22. 3-hydroxyacyl-CoA dehydrogenase (acetoacetyl-CoA) (HACD1i), EC 1.1.1.35
   (S)-3-Hydroxybutanoyl-CoA + NAD+ => Acetoacetyl-CoA + H+ + NADH  (cytosol)
   Genes: WP_015152228.1

23. Acetyl-CoA C-acyltransferase (butanoyl-CoA) (r) (ACACT2r), EC 2.3.1.9
   Acetyl-CoA + Butanoyl-CoA <=> 3-Oxohexanoyl-CoA + CoA  (cytosol)
   Genes: WP_015154927.1

24. 3-hydroxyacyl-CoA dehydrogenase (3-oxohexanoyl-CoA) (HACD2), EC 1.1.1.35
   3-Oxohexanoyl-CoA + H+ + NADH <=> (S)-3-Hydroxyhexanoyl-CoA + NAD+  (cytosol)
   Genes: WP_015154928.1

25. 3-hydroxyacyl-CoA dehydrogenase (3-oxohexanoyl-CoA) (HACD2i), EC 1.1.1.35
   (S)-3-Hydroxyhexanoyl-CoA + NAD+ => 3-Oxohexanoyl-CoA + H+ + NADH  (cytosol)
   Genes: WP_015152228.1

26. Acetyl-CoA C-acyltransferase (hexanoyl-CoA) (r) (ACACT3r), EC 2.3.1.9
   Acetyl-CoA + Hexanoyl-CoA (n-C6:0CoA) <=> 3-Oxooctanoyl-CoA + CoA  (cytosol)
   Genes: WP_015154927.1

27. 3-hydroxyacyl-CoA dehydrogenase (3-oxooctanoyl-CoA) (HACD3), EC 1.1.1.35
   3-Oxooctanoyl-CoA + H+ + NADH <=> (S)-3-Hydroxyoctanoyl-CoA + NAD+  (cytosol)
   Genes: WP_015154928.1

28. 3-hydroxyacyl-CoA dehydrogenase (3-oxooctanoyl-CoA) (HACD3i), EC 1.1.1.35
   (S)-3-Hydroxyoctanoyl-CoA + NAD+ => 3-Oxooctanoyl-CoA + H+ + NADH  (cytosol)
   Genes: WP_015152228.1

29. Acetyl-CoA C-acyltransferase (octanoyl-CoA) (r) (ACACT4r), EC 2.3.1.9
   Acetyl-CoA + Octanoyl-CoA (n-C8:0CoA) <=> 3-Oxodecanoyl-CoA + CoA  (cytosol)
   Genes: WP_015154927.1

30. 3-hydroxyacyl-CoA dehydrogenase (3-oxodecanoyl-CoA) (HACD4), EC 1.1.1.35
   3-Oxodecanoyl-CoA + H+ + NADH <=> (S)-3-Hydroxydecanoyl-CoA + NAD+  (cytosol)
   Genes: WP_015154928.1

31. 3-hydroxyacyl-CoA dehydratase (3-hydroxydecanoyl-CoA) (ECOAH4), EC 4.2.1.74
   (S)-3-Hydroxydecanoyl-CoA <=> Trans-Dec-2-enoyl-CoA + H2O  (cytosol)
   Genes: WP_015154928.1

32. Acyl-CoA dehydrogenase (decanoyl-CoA) (ACOAD4f), EC 1.3.99.3
   Decanoyl-CoA (n-C10:0CoA) + FAD <=> Trans-Dec-2-enoyl-CoA + FADH2  (cytosol)
   Genes: WP_084739216.1

33. 3-hydroxyacyl-CoA dehydrogenase (3-oxodecanoyl-CoA) (HACD4i), EC 1.1.1.35
   (S)-3-Hydroxydecanoyl-CoA + NAD+ => 3-Oxodecanoyl-CoA + H+ + NADH  (cytosol)
   Genes: WP_015152228.1

34. Acetyl-CoA C-acyltransferase (dodecanoyl-CoA) (r) (ACACT6r), EC 2.3.1.9
   Acetyl-CoA + Dodecanoyl-CoA (n-C12:0CoA) <=> 3-Oxotetradecanoyl-CoA + CoA  (cytosol)
   Genes: WP_015154927.1

35. 3-hydroxyacyl-CoA dehydrogenase (3-oxotetradecanoyl-CoA) (HACD6), EC 1.1.1.35
   3-Oxotetradecanoyl-CoA + H+ + NADH <=> (S)-3-Hydroxytetradecanoyl-CoA + NAD+  (cytosol)
   Genes: WP_015154928.1

36. 3-hydroxyacyl-CoA dehydrogenase (3-oxotetradecanoyl-CoA) (HACD6i), EC 1.1.1.35
   (S)-3-Hydroxytetradecanoyl-CoA + NAD+ => 3-Oxotetradecanoyl-CoA + H+ + NADH  (cytosol)
   Genes: WP_015152228.1

37. Acetyl-CoA C-acyltransferase (tetradecanoyl-CoA) (r) (ACACT7r), EC 2.3.1.9
   Acetyl-CoA + Tetradecanoyl-CoA (n-C14:0CoA) <=> 3-Oxohexadecanoyl-CoA + CoA  (cytosol)
   Genes: WP_015154927.1

38. 3-hydroxyacyl-CoA dehydrogenase (3-oxohexadecanoyl-CoA) (HACD7), EC 1.1.1.35
   3-Oxohexadecanoyl-CoA + H+ + NADH <=> (S)-3-Hydroxyhexadecanoyl-CoA + NAD+  (cytosol)
   Genes: WP_015154928.1

39. 3-hydroxyacyl-CoA dehydrogenase (3-oxohexadecanoyl-CoA) (HACD7i), EC 1.1.1.35
   (S)-3-Hydroxyhexadecanoyl-CoA + NAD+ => 3-Oxohexadecanoyl-CoA + H+ + NADH  (cytosol)
   Genes: WP_015152228.1

40. Acetyl-CoA carboxylase (ACCOAC), EC 6.4.1.2
   Acetyl-CoA + ATP + Bicarbonate => ADP + H+ + Malonyl-CoA + Phosphate  (cytosol)
   Genes: WP_015152538.1 and WP_015152674.1 and WP_015153624.1 and WP_041463314.1

41. Malonyl-CoA-ACP transacylase (MCOATA), EC 2.3.1.86
   Acyl carrier protein + Malonyl-CoA <=> CoA + Malonyl-[acyl-carrier protein]  (cytosol)
   Genes: WP_015152787.1

42. Beta-ketoacyl-ACP synthase (KAS14), EC 2.3.1.86
   Acetyl-ACP + H+ + Malonyl-[acyl-carrier protein] => Acyl carrier protein + Acetoacetyl-ACP + CO2  (cytosol)
   Genes: WP_015152786.1 or WP_015153805.1

43. Acetyl-CoA ACP transacylase (ACOATA), EC 2.3.1.86
   Acyl carrier protein + Acetyl-CoA <=> Acetyl-ACP + CoA  (cytosol)
   Genes: WP_015153290.1 or WP_015153805.1

44. Beta-ketoacyl-ACP synthase (2) (KAS15), EC 2.3.1.180
   Acetyl-CoA + H+ + Malonyl-[acyl-carrier protein] => Acetoacetyl-ACP + CO2 + CoA  (cytosol)
   Genes: WP_015153290.1 or WP_015153805.1

45. Malonyl-ACP decarboxylase (MACPD), EC 4.1.1.87
   H+ + Malonyl-[acyl-carrier protein] => Acetyl-ACP + CO2  (cytosol)
   Genes: WP_015153805.1

46. Acetyl-CoA C-acyltransferase (decanoyl-CoA) (r) (ACACT5r), EC 2.3.1.9
   3-Oxododecanoyl-CoA + CoA => Acetyl-CoA + Decanoyl-CoA (n-C10:0CoA)  (cytosol)
   Genes: WP_015154927.1

47. 3-hydroxyacyl-CoA dehydrogenase (3-oxododecanoyl-CoA) (HACD5), EC 1.1.1.35
   3-Oxododecanoyl-CoA + H+ + NADH <=> (S)-3-Hydroxydodecanoyl-CoA + NAD+  (cytosol)
   Genes: WP_015154928.1

48. 3-hydroxyacyl-CoA dehydrogenase (3-oxododecanoyl-CoA) (HACD5i), EC 1.1.1.35
   (S)-3-Hydroxydodecanoyl-CoA + NAD+ => 3-Oxododecanoyl-CoA + H+ + NADH  (cytosol)
   Genes: WP_015152228.1

Genes: WP_015154927.1, WP_015152538.1, WP_015152674.1, WP_015153624.1, WP_041463314.1, WP_084739216.1, WP_015153290.1, WP_015153805.1, WP_015152228.1, WP_015154928.1, WP_015152786.1, WP_015152787.1